A KEGG organism pathway
Organism: Gemmobacter fulvus (Prokaryotes > Bacteria > Alphaproteobacteria > Gemmobacter)
The steps and any description are KEGG's general ones. This genome's genes are matched to them by orthology.

Interactions and regulation (reference wiring, genes placed by orthology)
* KM031_01320 [iscS] activates sseA.
* KM031_01320 [iscS] activates KM031_03575 [tusA].
* moaD activates KM031_06725 [MOCS2B].

Genes
* KM031_01320: aminotransferase class V-fold PLP-dependent enzyme [K04487; EC 2.8.1.7]
* sseA (KM031_11480): 3-mercaptopyruvate sulfurtransferase [K01011; EC 2.8.1.1, 2.8.1.2]
* KM031_03575: sulfurtransferase TusA family protein [K04085; EC 2.8.1.-]
* mnmA (KM031_02540): tRNA 2-thiouridine(34) synthase MnmA [K00566; EC 2.8.1.13]
* KM031_06725: molybdenum cofactor biosynthesis protein MoaE [K03635; EC 2.8.1.12]
* moaA (KM031_04305): GTP 3',8-cyclase MoaA [K03639; EC 4.1.99.22]
* moaD (KM031_06730): molybdopterin converting factor subunit 1 [K03636]
* moaC (KM031_14445): cyclic pyranopterin monophosphate synthase MoaC [K03637; EC 4.6.1.17]
* mog (KM031_14690): molybdopterin adenylyltransferase [K03831; EC 2.7.7.75]
* thiS (KM031_18575): sulfur carrier protein ThiS [K03154]

Name of this pathway: Sulfur relay system - Gemmobacter fulvus
KEGG pathway gfu04122
Class: Genetic Information Processing > Folding, sorting and degradation
